Organism: Flavobacterium crassostreae. Proteins placed by automatic annotation (unreviewed entries).

Sub-pathway: 2-oxobutanoate from L-threonine
Step 1 of 1: threonine ammonia-lyase (EC 4.3.1.19). Genes: ilvA (LPBF_03875, A0A1B9E831)
  L-threonine = 2-oxobutanoate + NH4(+) [RHEA:22108]

Sub-pathway: L-isoleucine from 2-oxobutanoate
Step 1 of 4: acetolactate synthase (EC 2.2.1.6). Genes: LPBF_00125 (A0A1B9EA55), LPBF_00120 (A0A1B9EA61)
  2 pyruvate + H(+) = (2S)-2-acetolactate + CO2 [RHEA:25249]
Step 3 of 4: dihydroxy-acid dehydratase (EC 4.2.1.9). Genes: ilvD (LPBF_00130, A0A1B9EAB7)
  (2R,3R)-2,3-dihydroxy-3-methylpentanoate = (S)-3-methyl-2-oxopentanoate + H2O [RHEA:27694]
  (2R)-2,3-dihydroxy-3-methylbutanoate = 3-methyl-2-oxobutanoate + H2O [RHEA:24809]

Not placed at a step:
Other members. Genes: LPBF_00115 (A0A1B9EAA0)

Pathway: L-isoleucine biosynthesis (amino-acid biosynthesis) in Flavobacterium crassostreae.
